Myo-inositol biosynthesis in Lodderomyces parapsilosis CDC317

Class: Polyol metabolism. Proteins placed by automatic annotation (unreviewed entries).

Sub-pathway: myo-inositol from D-glucose 6-phosphate
Step 1 of 2: inositol-3-phosphate synthase (EC 5.5.1.4). Genes: CPAR2_200650 (G8BEW4)
  D-glucose 6-phosphate = 1D-myo-inositol 3-phosphate [RHEA:10716]
